# Amino acid metabolism > aspartate group amino acid biosynthesis

Organism: Cucumis sativus
Source: MapMan bin assignment (MapMan store resource 536)

Amino acid metabolism > aspartate group amino acid biosynthesis > asparagine (8):
- csav3_6g045440
- csav3_6g031950
- csav3_4g035950
- csav3_1g043170
- csav3_6g016090
- csav3_6g039090
- csav3_1g039010
- csav3_4g034720

Amino acid metabolism > aspartate group amino acid biosynthesis > aspartate-derived amino acids (39):
csav3_1g000560, csav3_1g040720, csav3_1g041170, csav3_1g041720, csav3_1g044260, csav3_2g001290, csav3_2g013400, csav3_2g013530, csav3_2g014950, csav3_2g025820, csav3_3g000880, csav3_3g005070, csav3_3g005080, csav3_3g006730, csav3_3g009570, csav3_3g011200, csav3_3g012920, csav3_3g018170, csav3_3g019470, csav3_3g040500, csav3_3g041150, csav3_3g043020, csav3_4g014580, csav3_4g024670, csav3_4g033640,
csav3_5g001660, csav3_5g014210, csav3_5g014420, csav3_5g014440, csav3_5g024880, csav3_5g034310, csav3_5g039900, csav3_6g031510, csav3_6g044420, csav3_7g000760, csav3_7g001970, csav3_7g005980, csav3_7g021780, csav3_7g027790

Identifier: 4.2
Parent bin: Amino acid metabolism
Child terms with annotated genes: Amino acid metabolism > aspartate group amino acid biosynthesis > asparagine (8); Amino acid metabolism > aspartate group amino acid biosynthesis > aspartate-derived amino acids (39)
